# Steroid degradation - Chryseobacterium gotjawalense
KEGG pathway chrc00984
Organism: Chryseobacterium gotjawalense (Prokaryotes > Bacteria > Bacteroidota > Chryseobacterium)
Genes are placed on KEGG's reference pathway by orthology. The organism may not use every step.
Class: Metabolism > Xenobiotics biodegradation and metabolism

[Reactions]
  3-[(3aS,4S,5R,7aS)-5-Hydroxy-7a-methyl-1-oxooctahydro-1H-inden-4-yl]-3-oxopropanoyl-CoA => Acetyl-CoA + (3aS,4S,5R,7aS)-5-Hydroxy-7a-methyl-1-oxooctahydro-1H-indene-4-carboxyl-CoA. 3-[(3aS,4S,5R,7aS)-5-Hydroxy-7a-methyl-1-oxooctahydro-1H-inden-4-yl]-3-oxopropanoyl-CoA + CoA <=> (3aS,4S,5R,7aS)-5-Hydroxy-7a-methyl-1-oxooctahydro-1H-indene-4-carboxyl-CoA + Acetyl-CoA (R13479, EC 2.3.1.16). Catalysed by acetyl-CoA acyltransferase: QGN23_03660.
  9-Carboxy-6-methyl-3,7-dioxononanoyl-CoA => Acetyl-CoA + 7-Carboxy-4-methyl-5-oxoheptanoyl-CoA. 9-Carboxy-6-methyl-3,7-dioxononanoyl-CoA + CoA <=> 7-Carboxy-4-methyl-5-oxoheptanoyl-CoA + Acetyl-CoA (R13483, EC 2.3.1.16). Catalysed by acetyl-CoA acyltransferase: QGN23_03660.
  3,24-Dioxocholest-4-en-26-oyl-CoA => Propanoyl-CoA + 3-Oxochol-4-en-24-oyl-CoA. 3,24-Dioxocholest-4-en-26-oyl-CoA + CoA <=> 3-Oxochol-4-en-24-oyl-CoA + Propanoyl-CoA (R13467, EC 2.3.1.16). Catalysed by acetyl-CoA acyltransferase: QGN23_03660.
  3,22-Dioxochol-4-en-24-oyl-CoA => Acetyl-CoA + 3-Oxopregnene-20-carboxyl-CoA. 3,22-Dioxochol-4-en-24-oyl-CoA + CoA <=> 3-Oxopregnene-20-carboxyl-CoA + Acetyl-CoA (R13471, EC 2.3.1.16). Catalysed by acetyl-CoA acyltransferase: QGN23_03660.
